Organism: Mus musculus
Source: Rat Genome Database disease ontology annotations
Evidence codes: ISO sequence orthology

Genes annotated directly (1):
- Cd163 (CD163 antigen): ISO PMID:19664628

Disease: Whipple disease
A chronic systemic infection by a gram-positive bacterium, Tropheryma whippelii, mainly affecting the SMALL INTESTINE but also the JOINTS; CARDIOVASCULAR SYSTEM; and the CENTRAL NERVOUS SYSTEM. The disease is characterized by fat deposits in the INTESTINAL MUCOSA and LYMPH NODES, malabsorption, DIARRHEA with fatty stools, MALNUTRITION, and ARTHRITIS.
Identifier: DOID:8476
Synonyms: intestinal lipodystrophy; Intestinal Lipophagic Granulomatosis; secondary non-tropical sprue; Whipple's disease
Parent terms: is a intestinal disease; is a actinomycosis; is a Malabsorption Syndromes
